# RNA biosynthesis > transcriptional regulation > Homeobox  transcription factor superfamily > transcription factor (PHD)

Organism: Coffea canephora
Source: MapMan bin assignment (PLAZA 5.0)

Genes assigned to this bin (2):
- Cc02_g19450
- Cc06_g20930

Identifier: 15.5.3.8
Parent bin: RNA biosynthesis > transcriptional regulation > Homeobox  transcription factor superfamily
